Organism: Trabulsiella odontotermitis. Proteins placed by automatic annotation (unreviewed entries).

Member: N-acetylglucosamine kinase (EC 2.7.1.59). Genes: nagK (GM31_18910, A0A0L0GY23)
  N-acetyl-D-glucosamine + ATP = N-acetyl-D-glucosamine 6-phosphate + ADP + H(+) [RHEA:17417]
Member: anhydro-N-acetylmuramic acid kinase (EC 2.7.1.170). Genes: anmK (GM31_16490, A0A0L0GZB2)
  1,6-anhydro-N-acetyl-beta-muramate + ATP + H2O = N-acetyl-D-muramate 6-phosphate + ADP + H(+) [RHEA:24952]
Member: N-acetylmuramic acid 6-phosphate etherase (EC 4.2.1.126). Genes: murQ (GM31_06980, A0A0L0H159)
  N-acetyl-D-muramate 6-phosphate + H2O = N-acetyl-D-glucosamine 6-phosphate + (R)-lactate [RHEA:26410]
Member: UDP-N-acetylmuramate L-alanyl-gamma-D-glutamyl-meso-2,6-diaminoheptanedioate ligase (EC 6.3.2.45). Genes: mpl (GM31_20880, A0A0L0GXC0)
  UDP-N-acetyl-alpha-D-muramate + L-alanyl-gamma-D-glutamyl-meso-2,6-diaminopimelate + ATP = UDP-N-acetyl-alpha-D-muramoyl-L-alanyl-gamma-D-glutamyl-meso-2,6-diaminopimelate + ADP + phosphate + H(+) [RHEA:29563]
Other members. Genes: nagZ (GM31_18970, A0A0L0GY87)

Pathway: peptidoglycan recycling (cell wall biogenesis) in Trabulsiella odontotermitis.
